Transport, extracellular in Arhodomonas aquaeolei DSM 8974
Subsystem of EMBL GEMs Arhodomonas aquaeolei DSM 8974, a genome-scale metabolic model of Arhodomonas aquaeolei DSM 8974. It holds 21 reactions and 19 genes.
The model file names no subsystems; reactions are grouped by the subsystem or pathway that their identifiers have in BiGG, VMH, KEGG or MetaCyc, so a group may be only a fragment of its pathway.

1. Acetoacetate transport via proton symport (ACACt2)
   Acetoacetate [extracellular space] + H+ [extracellular space] <=> Acetoacetate [cytosol] + H+ [cytosol]

2. Acetaldehyde reversible transport (ACALDt)
   Acetaldehyde [extracellular space] <=> Acetaldehyde [cytosol]
   Genes: none (spontaneous)

3. 2 oxoglutarate reversible transport via symport (AKGt2r)
   2-Oxoglutarate [extracellular space] + H+ [extracellular space] <=> 2-Oxoglutarate [cytosol] + H+ [cytosol]
   Genes: WP_018717897.1

4. Alanine-Sodium symporter (ALAt4)
   L-Alanine [extracellular space] + Sodium [extracellular space] => L-Alanine [cytosol] + Sodium [cytosol]
   Genes: WP_018717893.1

5. Benzoate transport (diffusion) (BZt)
   Benzoate [extracellular space] <=> Benzoate [cytosol]
   Genes: none (spontaneous)

6. Choline transport via proton symport (CHLt2)
   Choline [extracellular space] + H+ [extracellular space] <=> Choline [cytosol] + H+ [cytosol]

7. CO2 transporter via diffusion (CO2t)
   CO2 [extracellular space] <=> CO2 [cytosol]
   Genes: none (spontaneous)

8. Formate transport via diffusion (FORt)
   Formate [extracellular space] <=> Formate [cytosol]
   Genes: WP_051088192.1

9. H2O transport via diffusion (H2Ot)
   H2O [extracellular space] <=> H2O [cytosol]
   Genes: none (spontaneous)

10. H2St
   Hydrogen sulfide [extracellular space] <=> Hydrogen sulfide [cytosol]
   Genes: none (spontaneous)

11. Potassium reversible transport  via proton symport (Kt2r)
   H+ [extracellular space] + Potassium [extracellular space] => H+ [cytosol] + Potassium [cytosol]
   Genes: WP_018716982.1 or WP_018717011.1 or WP_018717602.1 or WP_018719150.1 or (WP_018717010.1 and WP_018717011.1)

12. L lactate reversible transport via proton symport (L_LACt2r)
   H+ [extracellular space] + L-Lactate [extracellular space] <=> H+ [cytosol] + L-Lactate [cytosol]

13. Sodium proton antiporter  HNA is 11 (NAt3_1)
   Sodium [cytosol] + H+ [extracellular space] => H+ [cytosol] + Sodium [extracellular space]
   Genes: WP_018717951.1 or WP_018717952.1 or WP_018717953.1 or WP_018717954.1 or WP_018717955.1 or WP_018717956.1 or WP_018719037.1

14. Ammonia reversible transport (NH4t)
   Ammonium [extracellular space] <=> Ammonium [cytosol]
   Genes: WP_018719681.1 (can also be spontaneous)

15. O2 transport  diffusion (O2t)
   O2 [extracellular space] <=> O2 [cytosol]
   Genes: none (spontaneous)

16. Phosphate reversible transport via symport (PIt2r)
   H+ [extracellular space] + Phosphate [extracellular space] <=> H+ [cytosol] + Phosphate [cytosol]
   Genes: WP_018719274.1

17. L proline reversible transport via proton symport (PROt2r)
   H+ [extracellular space] + L-Proline [extracellular space] <=> H+ [cytosol] + L-Proline [cytosol]
   Genes: WP_018717897.1

18. Na+/Proline-L symporter (PROt4)
   Sodium [extracellular space] + L-Proline [extracellular space] => Sodium [cytosol] + L-Proline [cytosol]
   Genes: WP_018718221.1

19. Spermidine transport out via proton antiport (SPMDt3)
   Spermidine [cytosol] + H+ [extracellular space] => H+ [cytosol] + Spermidine [extracellular space]

20. Uracil transport via facilated diffusion (URAt)
   Uracil [extracellular space] <=> Uracil [cytosol]
   Genes: WP_018719443.1

21. Xanthosine transport in via proton symport (XTSNt2)
   H+ [extracellular space] + Xanthosine [extracellular space] <=> H+ [cytosol] + Xanthosine [cytosol]